Lysine biosynthesis - Borreliella valaisiana
KEGG pathway bvt00300
Organism: Borreliella valaisiana (Prokaryotes > Bacteria > Spirochaetota > Borreliella)
The steps and any description are KEGG's general ones. This genome's genes are matched to them by orthology.
Class: Metabolism > Amino acid metabolism

Reactions:
- meso-2,6-Diaminoheptanedioate => UDP-N-acetylmuramoyl-L-alanyl-gamma-D-glutamyl-meso-2,6-diaminopimelate. ATP + UDP-N-acetylmuramoyl-L-alanyl-D-glutamate + meso-2,6-Diaminoheptanedioate <=> ADP + Orthophosphate + UDP-N-acetylmuramoyl-L-alanyl-gamma-D-glutamyl-meso-2,6-diaminopimelate (R02788, EC 6.3.2.13). Catalysed by UDP-N-acetylmuramoyl-L-alanyl-D-glutamate--2,6-diaminopimelate ligase: P613_01000.
- UDP-N-acetylmuramoyl-L-alanyl-gamma-D-glutamyl-meso-2,6-diaminopimelate => UDP-N-acetylmuramoyl-L-alanyl-D-glutamyl-6-carboxy-L-lysyl-D-alanyl-D-alanine. ATP + UDP-N-acetylmuramoyl-L-alanyl-gamma-D-glutamyl-meso-2,6-diaminopimelate + D-Alanyl-D-alanine <=> ADP + Orthophosphate + UDP-N-acetylmuramoyl-L-alanyl-D-glutamyl-6-carboxy-L-lysyl-D-alanyl-D-alanine (R04617, EC 6.3.2.10). Catalysed by UDP-N-acetylmuramoyl-tripeptide--D-alanyl-D-alanine ligase: P613_01550.
